Pathway: Monobactam biosynthesis - Chryseobacterium gambrini
KEGG pathway cgam00261
Organism: Chryseobacterium gambrini (Prokaryotes > Bacteria > Bacteroidota > Chryseobacterium)
Derived from the reference map by orthology, which does not show that the pathway is active here.
Only part of this genome's gene assignments is listed here.
Class: Metabolism > Biosynthesis of other secondary metabolites

Reactions
  L-Aspartate => 4-Phospho-L-aspartate. ATP + L-Aspartate <=> ADP + 4-Phospho-L-aspartate (R00480, EC 2.7.2.4). Catalysed by bifunctional aspartokinase / homoserine dehydrogenase 1: thrA (PFY09_08925).
  Sulfate => Adenylyl sulfate. ATP + Sulfate <=> Diphosphate + Adenylyl sulfate (R00529, EC 2.7.7.4). Catalysed by sulfate adenylyltransferase subunit 2: cysD (PFY09_20380).
  Pyruvate + L-Aspartate 4-semialdehyde => (2S,4S)-4-Hydroxy-2,3,4,5-tetrahydrodipicolinate. L-Aspartate 4-semialdehyde + Pyruvate <=> (2S,4S)-4-Hydroxy-2,3,4,5-tetrahydrodipicolinate + H2O (R10147, EC 4.3.3.7). Catalysed by 4-hydroxy-tetrahydrodipicolinate synthase: dapA (PFY09_17685).
  (2S,4S)-4-Hydroxy-2,3,4,5-tetrahydrodipicolinate => 2,3,4,5-Tetrahydrodipicolinate. 2,3,4,5-Tetrahydrodipicolinate + NAD+ + H2O <=> (2S,4S)-4-Hydroxy-2,3,4,5-tetrahydrodipicolinate + NADH + H+ (R04198, EC 1.17.1.8). Catalysed by 4-hydroxy-tetrahydrodipicolinate reductase: dapB (PFY09_19095).
  (2S,4S)-4-Hydroxy-2,3,4,5-tetrahydrodipicolinate => 2,3,4,5-Tetrahydrodipicolinate. 2,3,4,5-Tetrahydrodipicolinate + NADP+ + H2O <=> (2S,4S)-4-Hydroxy-2,3,4,5-tetrahydrodipicolinate + NADPH + H+ (R04199, EC 1.17.1.8). Catalysed by 4-hydroxy-tetrahydrodipicolinate reductase: dapB.

Other genes on the map
  PFY09_14425: aspartate-semialdehyde dehydrogenase [K00133; EC 1.2.1.11]
